Organism: Cenchrus purpureus
Source: MapMan bin assignment (PLAZA 5.0)

Lactoyl-glutathione lyase (8):
GWHGAORA004904, GWHGAORA023782, GWHGAORA061368, GWHGAORA016211, GWHGAORA004000, GWHGAORA039816, GWHGAORA036059, GWHGAORA021492

Hydroxy-acyl-glutathione hydrolase (4):
GWHGAORA007553, GWHGAORA027408, GWHGAORA048251, GWHGAORA055844

Glutathione-independent glyoxalase (2):
GWHGAORA020923, GWHGAORA063578

D-lactate dehydrogenase (1):
GWHGAORA010152

MapMan bin: Cellular respiration > glycolysis > methylglyoxal degradation
Identifier: 2.1.2
Parent bin: Cellular respiration > glycolysis
Child terms with annotated genes: Cellular respiration > glycolysis > methylglyoxal degradation > lactoyl-glutathione lyase (GLX1) (8); Cellular respiration > glycolysis > methylglyoxal degradation > hydroxy-acyl-glutathione hydrolase (GLX2) (4); Cellular respiration > glycolysis > methylglyoxal degradation > glutathione-independent glyoxalase (GLY-III) (2); Cellular respiration > glycolysis > methylglyoxal degradation > D-lactate dehydrogenase (1)
